A KEGG organism pathway
Organism: Hymenobacter qilianensis (Prokaryotes > Bacteria > Bacteroidota > Hymenobacter)
Genes are placed on KEGG's reference pathway by orthology. The organism may not use every step.

Reactions
* (R)-2-Methylmalate <=> 2-Methylmaleate. (R)-2-Methylmalate <=> 2-Methylmaleate + H2O (R03896, EC 4.2.1.35). Catalysed by 3-isopropylmalate/(R)-2-methylmalate dehydratase small subunit: leuD (H9L05_15195).
* 2-Methylmaleate <=> D-erythro-3-Methylmalate. 2-Methylmaleate + H2O <=> D-erythro-3-Methylmalate (R03898, EC 4.2.1.35). Catalysed by 3-isopropylmalate/(R)-2-methylmalate dehydratase small subunit: leuD.
* Pyruvate => (S)-2-Acetolactate. (S)-2-Acetolactate + CO2 <=> 2 Pyruvate (R00226, EC 2.2.1.6). Catalysed by acetolactate synthase I/II/III large subunit: ilvB (H9L05_15165); acetolactate synthase I/III small subunit: ilvN (H9L05_15170).
* Itaconate <=> Itaconyl-CoA. ATP + Itaconate + CoA <=> ADP + Orthophosphate + Itaconyl-CoA (R02404, EC 6.2.1.5). Catalysed by succinyl-CoA synthetase alpha subunit: sucD (H9L05_03185); succinyl-CoA synthetase beta subunit: sucC (H9L05_00910).

The pathway described above: C5-Branched dibasic acid metabolism - Hymenobacter qilianensis
KEGG pathway hqi00660
Class: Metabolism > Carbohydrate metabolism
